One subsystem of 16bestgem Nannochloropsis gaditana, a genome-scale metabolic model of Microchloropsis gaditana: 4 reactions and 27 genes.

reaction | equation | compartment | EC | gene rule | PMID
3-hydroxystearoyl-dehydratase | (3R)-3-hydroxyoctadecanoyl-CoA → (2E)-octadec-2-enoyl-CoA + H2O | cytosol | - | (Naga_102434g1) or (Naga_100034g21) | -
Palmitate:CoA ligase (AMP-forming) | palmitate + CoA + ATP → palmitoyl-CoA + diphosphate + AMP | cytosol | - | (Naga_100035g43) or (Naga_100649g1) or (Naga_100014g59) or (Naga_100008g73) or (Naga_100025g40) or (Naga_100120g10) or (Naga_100012g66) or (Naga_100047g8 and Naga_101051g1) or (Naga_100713g1) or (Naga_100337g3) or (Naga_101051g1) or (Naga_100013g47) or (Naga_100047g8) | -
rxn07572 | malonyl-CoA + palmitoyl-CoA + H+ → 3-oxooctadecanoyl-CoA + CO2 + CoA | cytosol | - | (Naga_100004g102) or (Naga_100399g1) or (Naga_100020g80) or (Naga_100083g23) or (Naga_100017g49) or (Naga_100297g2) or (Naga_100608g3) or (Naga_100003g8) or (Naga_100162g5) or (Naga_100162g4) or (Naga_100084g23) or (Naga_100162g4 and Naga_100608g3 and Naga_100162g5 and Naga_100004g102 and Naga_100083g23) or (Naga_100174g4) | -
fatty-acid-CoA thioesterase (octadecanoate) | stearoyl-CoA + H2O → H+ + stearate + CoA | cytosol | - | Naga_100219g2 | -

Subsystem: stearate biosynthesis I (animals and fungi)